Trans-cinnamate biosynthesis in Musa acuminata subsp. malaccensis

Class: Phenylpropanoid metabolism. Proteins placed by automatic annotation (unreviewed entries).

Sub-pathway: trans-cinnamate from L-phenylalanine
Step 1 of 1: phenylalanine ammonia-lyase (EC 4.3.1.24); phenylalanine/tyrosine ammonia-lyase (EC 4.3.1.25). Genes: Ma01_g04420 (A0A804HQ71), Ma02_g00760 (A0A804HXW2), Ma05_g03720 (A0A804J0J2), Ma05_g20900 (A0A804J6S4), Ma08_g14940 (A0A804K6Q5), Ma09_g15390 (A0A804KJU7), Ma11_g14940 (A0A804L800), Ma11_g21180 (A0A804LA70)
  L-phenylalanine = (E)-cinnamate + NH4(+) [RHEA:21384]
